MapMan bin: Protein translocation > mitochondrion > outer mitochondrion membrane TOM translocation system > component Tom22
Species: Panicum hallii
Database: MapMan bin assignment (PLAZA 5.0)
Identifier: 23.2.1.4
Parent bin: Protein translocation > mitochondrion > outer mitochondrion membrane TOM translocation system

Genes assigned to this bin (1):
- Pahal.6G309200
